# Pyruvate metabolism - Fervidibacter sacchari
KEGG pathway fsh00620
Organism: Fervidibacter sacchari (Prokaryotes > Bacteria > Bacteria incertae sedis > Fervidibacter)
The steps and any description are KEGG's general ones. This genome's genes are matched to them by orthology.
Class: Metabolism > Carbohydrate metabolism

## CAM (Crassulacean acid metabolism), dark (module M00168, complete in this genome)
1) Phosphoenolpyruvate + CO2 => Oxaloacetate. Orthophosphate + Oxaloacetate <=> H2O + Phosphoenolpyruvate + CO2 (R00345, EC 4.1.1.31). Catalysed by phosphoenolpyruvate carboxylase: ppcA (Q2T83_10940).
2) Oxaloacetate <=> (S)-Malate. (S)-Malate + NAD+ <=> Oxaloacetate + NADH + H+ (R00342, EC 1.1.1.37). Catalysed by malate dehydrogenase: mdh (Q2T83_03960).

## Further reactions
* Pyruvate <=> Acetyl-CoA. 2 Reduced ferredoxin + Acetyl-CoA + CO2 + 2 H+ <=> 2 Oxidized ferredoxin + Pyruvate + CoA (R01196, EC 1.2.7.1, 1.2.7.11). Catalysed by pyruvate ferredoxin oxidoreductase alpha subunit: porA (Q2T83_15240); pyruvate ferredoxin oxidoreductase beta subunit: Q2T83_15225; pyruvate ferredoxin oxidoreductase gamma subunit: Q2T83_15245; 2-oxoglutarate/2-oxoacid ferredoxin oxidoreductase subunit alpha: Q2T83_02905, Q2T83_05210, Q2T83_12580; 2-oxoglutarate/2-oxoacid ferredoxin oxidoreductase subunit beta: Q2T83_02910, Q2T83_05215, Q2T83_12620, Q2T83_12625.
* Enzyme N6-(dihydrolipoyl)lysine <=> Enzyme N6-(lipoyl)lysine. Enzyme N6-(dihydrolipoyl)lysine + NAD+ <=> Enzyme N6-(lipoyl)lysine + NADH + H+ (R07618, EC 1.8.1.4). Catalysed by dihydrolipoyl dehydrogenase: lpdA (Q2T83_14135).
* Pyruvate <=> Phosphoenolpyruvate. ATP + Pyruvate + Orthophosphate <=> AMP + Phosphoenolpyruvate + Diphosphate (R00206, EC 2.7.9.1). Catalysed by pyruvate, orthophosphate dikinase: ppdK (Q2T83_12970).
* Phosphoenolpyruvate => Pyruvate. ATP + Pyruvate <=> ADP + Phosphoenolpyruvate (R00200, EC 2.7.1.40). Catalysed by pyruvate kinase: pyk (Q2T83_04025).
* Acetyl phosphate => Acetate. Acetyl phosphate + H2O <=> Acetate + Orthophosphate (R00317, EC 3.6.1.7). Catalysed by acylphosphatase: yccX (Q2T83_16840).
* Acetate <=> Acetyl-CoA. ATP + Acetate + CoA <=> ADP + Acetyl-CoA + Orthophosphate (R00229, EC 6.2.1.13). Catalysed by acetate---CoA ligase (ADP-forming): Q2T83_00195.
* Acetate <=> Acetyl adenylate. ATP + Acetate <=> Diphosphate + Acetyl adenylate (R00316, EC 6.2.1.1). Catalysed by acetyl-CoA synthetase: acs (Q2T83_04655).
* Acetyl adenylate <=> Acetyl-CoA. Acetyl adenylate + CoA <=> AMP + Acetyl-CoA (R00236, EC 6.2.1.1). Catalysed by acetyl-CoA synthetase: acs.
* Acetyl-CoA => Malonyl-CoA. ATP + Acetyl-CoA + HCO3- <=> ADP + Orthophosphate + Malonyl-CoA (R00742, EC 6.4.1.2). Catalysed by acetyl-CoA carboxylase, biotin carboxylase subunit: accC (Q2T83_13675); acetyl-CoA carboxylase carboxyl transferase subunit alpha: Q2T83_17300; acetyl-CoA carboxylase carboxyl transferase subunit beta: Q2T83_09655; acetyl-CoA carboxylase biotin carboxyl carrier protein: Q2T83_05400, Q2T83_13685.
* Acetyl-CoA => alpha-Isopropylmalate. alpha-Isopropylmalate + CoA <=> Acetyl-CoA + 3-Methyl-2-oxobutanoic acid + H2O (R01213, EC 2.3.3.13). Catalysed by 2-isopropylmalate synthase: cimA (Q2T83_02355), Q2T83_15745.
* Phosphoenolpyruvate => Pyruvate. Nucleoside triphosphate + Pyruvate <=> NDP + Phosphoenolpyruvate (R02320, EC 2.7.1.40). Catalysed by pyruvate kinase: pyk.
* (S)-Malate <=> Fumarate. (S)-Malate <=> Fumarate + H2O (R01082, EC 4.2.1.2). Catalysed by fumarate hydratase, class II: Q2T83_02920.
* (S)-Lactate <=> Pyruvate. (S)-Lactate + NAD+ <=> Pyruvate + NADH + H+ (R00703, EC 1.1.1.27). Catalysed by L-lactate dehydrogenase: Q2T83_00295, Q2T83_10710.
* (S)-Lactate <=> (R)-Lactate (R01450, EC 5.1.2.1). Catalysed by lactate racemase: larA (Q2T83_09475).
* (R)-S-Lactoylglutathione => (R)-Lactate. (R)-S-Lactoylglutathione + H2O <=> Glutathione + (R)-Lactate (R01736, EC 3.1.2.6). Catalysed by hydroxyacylglutathione hydrolase: Q2T83_15085.

## Modules complete in this genome
* CAM (Crassulacean acid metabolism), dark (M00168)
